MapMan bin: Lipid metabolism > sphingolipid biosynthesis > glycosylinositol phosphorylceramide (GIPC) biosynthesis > inositol phosphorylceramide glucuronosyltransferase (IPUT1)
Species: Zoysia japonica ssp. nagirizaki
Database: MapMan bin assignment (PLAZA 5.0)
Identifier: 5.4.14.2
Parent bin: Lipid metabolism > sphingolipid biosynthesis > glycosylinositol phosphorylceramide (GIPC) biosynthesis

Genes assigned to this bin (1):
- Zjn_sc00056.1.g02450.1.sm.mkhc
